L-threonine degradation via oxydo-reductase pathway in Bacillus tequilensis

Class: Amino-acid degradation. Proteins placed by automatic annotation (unreviewed entries).

Sub-pathway: glycine from L-threonine
Step 1 of 2: L-threonine 3-dehydrogenase (EC 1.1.1.103). Genes: tdh (G4P54_08845, A0A6H0WIX4)
  L-threonine + NAD(+) = (2S)-2-amino-3-oxobutanoate + NADH + H(+) [RHEA:13161]
